# Lipid metabolism > fatty acid biosynthesis > plastidial fatty acid synthase (ptFAS) system > termination of fatty acid chains > palmitoyl-ACP thioesterase (FATB)

Organism: Zea mays
Source: MapMan bin assignment (PLAZA 5.0)

Genes assigned to this bin (5):
- LOC100281497 (myristoyl-acyl carrier protein thioesterase)
- LOC100283590 (uncharacterized LOC100283590)
- LOC100284647 (uncharacterized LOC100284647)
- LOC100284999 (myristoyl-acyl carrier protein thioesterase)
- LOC103638097 (uncharacterized LOC103638097)

Identifier: 5.1.4.7.2
Parent bin: Lipid metabolism > fatty acid biosynthesis > plastidial fatty acid synthase (ptFAS) system > termination of fatty acid chains
